MapMan bin: Protein biosynthesis > ribosome biogenesis > small ribosomal subunit (SSU) > SSU proteome > component RPS3a
Species: Digitaria exilis
Database: MapMan bin assignment (PLAZA 5.0)
Identifier: 17.1.3.1.4
Parent bin: Protein biosynthesis > ribosome biogenesis > small ribosomal subunit (SSU) > SSU proteome

Genes assigned to this bin (5):
- Dexi2A01G0032190
- Dexi2B01G0031030
- Dexi9A01G0044060
- Dexi9B01G0043340
- Dexi9B01G0045590
